One subsystem of AGORA2 Parapedobacter koreensis Jip14, a genome-scale metabolic model of Parapedobacter koreensis Jip14, version 2.01: 24 reactions and 26 genes.
Reactions are grouped by the subsystem they have in other AGORA2 strains.

1. Deoxyribokinase, EC 2.7.1.15
   ATP + 2-deoxy-D-ribose => 2-deoxy-D-ribose 5-phosphate(2-) + ADP + H+  (cytoplasm)
   Genes: Parapedobacter_koreensis_Jip14__.RAST.CDS.741 or Parapedobacter_koreensis_Jip14__.RAST.CDS.4829 or Parapedobacter_koreensis_Jip14__.RAST.CDS.1737

2. D-Glucono-1,5-lactone lactonohydrolase, EC 3.1.1.17
   Gluconolactone + H2O <=> D-gluconate + H+  (cytoplasm)
   Genes: Parapedobacter_koreensis_Jip14__.RAST.CDS.258 or Parapedobacter_koreensis_Jip14__.RAST.CDS.3109

3. Gluconate dehydratase, EC 4.2.1.39
   D-gluconate => 2-Dehydro-3-deoxy-D-gluconate + H2O  (cytoplasm)
   Genes: Parapedobacter_koreensis_Jip14__.RAST.CDS.442 or Parapedobacter_koreensis_Jip14__.RAST.CDS.1685

4. gluconokinase, EC 2.7.1.12
   ATP + D-gluconate => 6-Phospho-D-gluconate + ADP + H+  (cytoplasm)
   Genes: Parapedobacter_koreensis_Jip14__.RAST.CDS.3275

5. 6-phosphogluconate dehydratase, EC 4.2.1.12
   6-Phospho-D-gluconate => 2-Dehydro-3-deoxy-D-gluconate 6-phosphate + H2O  (cytoplasm)

6. 2-dehydro-3-deoxy-phosphogluconate aldolase, EC 4.1.2.14
   2-Dehydro-3-deoxy-D-gluconate 6-phosphate => Glyceraldehyde 3-phosphate + Pyruvate  (cytoplasm)

7. Transaldolase, EC 2.2.1.2
   Glyceraldehyde 3-phosphate + Sedoheptulose 7-phosphate <=> D-Erythrose 4-phosphate + D-Fructose 6-phosphate  (cytoplasm)
   Genes: Parapedobacter_koreensis_Jip14__.RAST.CDS.2543

8. Sedoheptulose 1,7-bisphosphate D-glyceraldehyde-3-phosphate-lyase, EC 4.1.2.13
   Sedoheptulose 1,7-bisphosphate <=> Dihydroxyacetone phosphate + D-Erythrose 4-phosphate  (cytoplasm)
   Genes: Parapedobacter_koreensis_Jip14__.RAST.CDS.2806

9. Transketolase, EC 2.2.1.1
   D-Erythrose 4-phosphate + D-xylulose 5-phosphate(2-) <=> D-Fructose 6-phosphate + Glyceraldehyde 3-phosphate  (cytoplasm)
   Genes: Parapedobacter_koreensis_Jip14__.RAST.CDS.3292 or Parapedobacter_koreensis_Jip14__.RAST.CDS.2433 or Parapedobacter_koreensis_Jip14__.RAST.CDS.3293

10. Transketolase, EC 2.2.1.1
   alpha-D-Ribose 5-phosphate + D-xylulose 5-phosphate(2-) <=> Glyceraldehyde 3-phosphate + Sedoheptulose 7-phosphate  (cytoplasm)
   Genes: Parapedobacter_koreensis_Jip14__.RAST.CDS.3292 or Parapedobacter_koreensis_Jip14__.RAST.CDS.3293 or Parapedobacter_koreensis_Jip14__.RAST.CDS.2433

11. ATPSedoheptulose 7-phosphate 1-phosphotransferase, EC 2.7.1.11
   ATP + Sedoheptulose 7-phosphate => ADP + H+ + Sedoheptulose 1,7-bisphosphate  (cytoplasm)
   Genes: Parapedobacter_koreensis_Jip14__.RAST.CDS.2872 or Parapedobacter_koreensis_Jip14__.RAST.CDS.2390

12. Phosphogluconate Dehydrogenase, EC 1.1.1.351, 1.1.1.44
   6-Phospho-D-gluconate + NADP+ => CO2 + NADPH + D-ribulose 5-phosphate(2-)  (cytoplasm)
   Genes: Parapedobacter_koreensis_Jip14__.RAST.CDS.1007

13. Ribulose 5-Phosphate 3-Epimerase, EC 5.1.3.1
   D-ribulose 5-phosphate(2-) <=> D-xylulose 5-phosphate(2-)  (cytoplasm)
   Genes: Parapedobacter_koreensis_Jip14__.RAST.CDS.3910

14. Ribose-5-Phosphate Isomerase, EC 5.3.1.6
   alpha-D-Ribose 5-phosphate <=> D-ribulose 5-phosphate(2-)  (cytoplasm)
   Genes: Parapedobacter_koreensis_Jip14__.RAST.CDS.186 or Parapedobacter_koreensis_Jip14__.RAST.CDS.961 or Parapedobacter_koreensis_Jip14__.RAST.CDS.1719

15. phosphogluconate dehydrogenase, NAD-dependent
   6-Phospho-D-gluconate + NAD+ => CO2 + NADH + D-ribulose 5-phosphate(2-)  (cytoplasm)
   Genes: Parapedobacter_koreensis_Jip14__.RAST.CDS.1007

16. beta-D-Glucose-6-phosphateNADP+ 1-oxoreductase, EC 1.1.1.49
   beta-D-glucose 6-phosphate + NADP+ <=> 6-phospho-D-glucono-1,5-lactone + H+ + NADPH  (cytoplasm)
   Genes: Parapedobacter_koreensis_Jip14__.RAST.CDS.960

17. 6-Phosphogluconolactonase, EC 3.1.1.31
   6-phospho-D-glucono-1,5-lactone + H2O => 6-Phospho-D-gluconate + H+  (cytoplasm)
   Genes: Parapedobacter_koreensis_Jip14__.RAST.CDS.959 or Parapedobacter_koreensis_Jip14__.RAST.CDS.447

18. glucose 6-phosphate dehydrogenase
   D-Glucose 6-phosphate + NADP+ => 6-phospho-D-glucono-1,5-lactone + H+ + NADPH  (cytoplasm)
   Genes: Parapedobacter_koreensis_Jip14__.RAST.CDS.960

19. Glucose dehydrogenase (ubiquinone-8 as acceptor), periplasmatic
   D-glucose [periplasm] + H2O [periplasm] + Ubiquinone-8 [cytoplasm] => D-gluconate [periplasm] + H+ [periplasm] + Ubiquinol-8 [cytoplasm]

20. Ribokinase, EC 2.7.1.15
   ATP + D-ribose => ADP + H+ + alpha-D-Ribose 5-phosphate  (cytoplasm)
   Genes: Parapedobacter_koreensis_Jip14__.RAST.CDS.1737 or Parapedobacter_koreensis_Jip14__.RAST.CDS.4829 or Parapedobacter_koreensis_Jip14__.RAST.CDS.741

21. Phosphoribosylpyrophosphate Synthetase, EC 2.7.6.1
   ATP + alpha-D-Ribose 5-phosphate <=> AMP + H+ + 5-Phospho-alpha-D-ribose 1-diphosphate  (cytoplasm)
   Genes: Parapedobacter_koreensis_Jip14__.RAST.CDS.4209

22. D-Ribulokinase, EC 2.7.1.47
   ATP + D-ribulose => ADP + H+ + D-ribulose 5-phosphate(2-)  (cytoplasm)
   Genes: Parapedobacter_koreensis_Jip14__.RAST.CDS.3495

23. L-ribulokinase (L-ribulose), EC 2.7.1.16
   ATP + L-Ribulose => ADP + H+ + L-Ribulose 5-phosphate  (cytoplasm)
   Genes: Parapedobacter_koreensis_Jip14__.RAST.CDS.3495

24. Xylulokinase, EC 2.7.1.17
   ATP + D-xylulose => ADP + H+ + D-xylulose 5-phosphate(2-)  (cytoplasm)
   Genes: Parapedobacter_koreensis_Jip14__.RAST.CDS.4483

Subsystem: Pentose phosphate pathway